Virion - Human immunodeficiency virus - Pangasianodon hypophthalmus (striped catfish)
KEGG pathway phyp03260
Organism: Pangasianodon hypophthalmus (striped catfish) (Eukaryotes > Animals > Fishes > Siluriformes)
Derived from the reference map by orthology, which does not show that the pathway is active here.
Class: Genetic Information Processing > Information processing in viruses

Genes
113533764: C-C chemokine receptor type 4-like [K04180]
113533775: C-C chemokine receptor type 5-like [K04180]
113534027: C-C chemokine receptor type 5-like [K04180]
113534133: C-C chemokine receptor type 5-like [K04180]
113534135: C-C chemokine receptor type 4-like [K04180]
113534138: C-C chemokine receptor type 5-like [K04180]
113534140: C-C chemokine receptor type 5-like [K04180]
cxcr4b (113526054): C-X-C chemokine receptor type 4 [K04189]
cxcr4a (113538220): C-X-C chemokine receptor type 4-B-like [K04189]
cd4-1 (113542643): basement membrane-specific heparan sulfate proteoglycan core protein-like isoform X1 [K06454]
